Organism: Aegilops tauschii
Source: MapMan bin assignment (PLAZA 5.0)

Ion-chelate reductase (2):
AET2Gv20711100 AET2Gv20883700

MapMan bin: Nutrient uptake > metal homeostasis > reduction-based strategy uptake
Identifier: 25.4.1
Parent bin: Nutrient uptake > metal homeostasis
Child terms with annotated genes: Nutrient uptake > metal homeostasis > reduction-based strategy uptake > metal ion-chelate reductase (FRO) (2)
